Pathway: Biosynthesis of unsaturated fatty acids - Aphelocoma coerulescens (scrub jay)
KEGG pathway acoe01040
Organism: Aphelocoma coerulescens (scrub jay) (Eukaryotes > Animals > Birds > Passeriformes)
Genes are placed on KEGG's reference pathway by orthology. The organism may not use every step.
Only part of this genome's gene assignments is listed here.
Class: Metabolism > Lipid metabolism

[beta-Oxidation, peroxisome, VLCFA (module M00861, complete in this genome)]
Step 1: (6Z,9Z,12Z,15Z,18Z,21Z)-Tetracosahexaenoyl-CoA => (2E,6Z,9Z,12Z,15Z,18Z,21Z)-Tetracosaheptaenoyl-CoA. (6Z,9Z,12Z,15Z,18Z,21Z)-Tetracosahexaenoyl-CoA + Oxygen <=> (2E,6Z,9Z,12Z,15Z,18Z,21Z)-Tetracosaheptaenoyl-CoA + Hydrogen peroxide (R07934, EC 1.3.3.6). Catalysed by acyl-CoA oxidase: ACOX3 (138109994), ACOX1 (138120229).
Step 2: (2E,6Z,9Z,12Z,15Z,18Z,21Z)-Tetracosaheptaenoyl-CoA => (3R,6Z,9Z,12Z,15Z,18Z,21Z)-3-Hydroxytetracosahexaenoyl-CoA. (3R,6Z,9Z,12Z,15Z,18Z,21Z)-3-Hydroxytetracosahexaenoyl-CoA <=> (2E,6Z,9Z,12Z,15Z,18Z,21Z)-Tetracosaheptaenoyl-CoA + H2O (R07935, EC 4.2.1.119). Catalysed by (3R)-3-hydroxyacyl-CoA dehydrogenase / 3a,7a,12a-trihydroxy-5b-cholest-24-enoyl-CoA hydratase / enoyl-CoA hydratase 2: HSD17B4 (138103092).
Step 3: (3R,6Z,9Z,12Z,15Z,18Z,21Z)-3-Hydroxytetracosahexaenoyl-CoA => (6Z,9Z,12Z,15Z,18Z,21Z)-3-Oxotetracosahexaenoyl-CoA. (3R,6Z,9Z,12Z,15Z,18Z,21Z)-3-Hydroxytetracosahexaenoyl-CoA + NAD+ <=> (6Z,9Z,12Z,15Z,18Z,21Z)-3-Oxotetracosahexaenoyl-CoA + NADH + H+ (R07936, EC 1.1.1.-). Catalysed by (3R)-3-hydroxyacyl-CoA dehydrogenase / 3a,7a,12a-trihydroxy-5b-cholest-24-enoyl-CoA hydratase / enoyl-CoA hydratase 2: HSD17B4.
Step 4: (6Z,9Z,12Z,15Z,18Z,21Z)-3-Oxotetracosahexaenoyl-CoA => (4Z,7Z,10Z,13Z,16Z,19Z)-Docosahexaenoyl-CoA. (4Z,7Z,10Z,13Z,16Z,19Z)-Docosahexaenoyl-CoA + Acetyl-CoA <=> CoA + (6Z,9Z,12Z,15Z,18Z,21Z)-3-Oxotetracosahexaenoyl-CoA (R07937, EC 2.3.1.16, 2.3.1.176). Catalysed by acetyl-CoA acyltransferase 1: ACAA1 (138106175); sterol carrier protein 2: SCP2 (138114223).
Step 5: New starting compound: (6Z,9Z,12Z,15Z,18Z)-Tetracosapentaenoyl-CoA => (2E,6Z,9Z,12Z,15Z,18Z)-Tetracosahexaenoyl-CoA. (6Z,9Z,12Z,15Z,18Z)-Tetracosapentaenoyl-CoA + Oxygen <=> (2E,6Z,9Z,12Z,15Z,18Z)-Tetracosahexaenoyl-CoA + Hydrogen peroxide (R07950, EC 1.3.3.6). Catalysed by acyl-CoA oxidase: ACOX3, ACOX1.
Step 6: (2E,6Z,9Z,12Z,15Z,18Z)-Tetracosahexaenoyl-CoA => (3R,6Z,9Z,12Z,15Z,18Z)-3-Hydroxytetracosapentaenoyl-CoA. (3R,6Z,9Z,12Z,15Z,18Z)-3-Hydroxytetracosapentaenoyl-CoA <=> (2E,6Z,9Z,12Z,15Z,18Z)-Tetracosahexaenoyl-CoA + H2O (R07951, EC 4.2.1.119). Catalysed by (3R)-3-hydroxyacyl-CoA dehydrogenase / 3a,7a,12a-trihydroxy-5b-cholest-24-enoyl-CoA hydratase / enoyl-CoA hydratase 2: HSD17B4.
Step 7: (3R,6Z,9Z,12Z,15Z,18Z)-3-Hydroxytetracosapentaenoyl-CoA => (6Z,9Z,12Z,15Z,18Z)-3-Oxotetracosapentaenoyl-CoA. (3R,6Z,9Z,12Z,15Z,18Z)-3-Hydroxytetracosapentaenoyl-CoA + NAD+ <=> (6Z,9Z,12Z,15Z,18Z)-3-Oxotetracosapentaenoyl-CoA + NADH + H+ (R07952, EC 1.1.1.-). Catalysed by (3R)-3-hydroxyacyl-CoA dehydrogenase / 3a,7a,12a-trihydroxy-5b-cholest-24-enoyl-CoA hydratase / enoyl-CoA hydratase 2: HSD17B4.
Step 8: (6Z,9Z,12Z,15Z,18Z)-3-Oxotetracosapentaenoyl-CoA => (4Z,7Z,10Z,13Z,16Z)-Docosapentaenoyl-CoA. (4Z,7Z,10Z,13Z,16Z)-Docosapentaenoyl-CoA + Acetyl-CoA <=> CoA + (6Z,9Z,12Z,15Z,18Z)-3-Oxotetracosapentaenoyl-CoA (R07953, EC 2.3.1.16, 2.3.1.176). Catalysed by acetyl-CoA acyltransferase 1: ACAA1; sterol carrier protein 2: SCP2.

[Further reactions]
- (4Z,7Z,10Z,13Z,16Z,19Z)-Docosahexaenoyl-CoA => (4Z,7Z,10Z,13Z,16Z,19Z)-Docosahexaenoic acid. (4Z,7Z,10Z,13Z,16Z,19Z)-Docosahexaenoyl-CoA + H2O <=> CoA + (4Z,7Z,10Z,13Z,16Z,19Z)-Docosahexaenoic acid (R08180, EC 3.1.2.2). Catalysed by acyl-coenzyme A thioesterase 1/2/4: 138111528.
- Palmitoyl-CoA => Hexadecanoic acid. Palmitoyl-CoA + H2O <=> CoA + Hexadecanoic acid (R01274, EC 3.1.2.2). Catalysed by acyl-coenzyme A thioesterase 1/2/4: 138111528; acyl-coenzyme A thioesterase 7: ACOT7 (138121438).
- Palmitoyl-CoA => 3-Oxostearoyl-CoA + CO2 + CoA. Malonyl-CoA + Palmitoyl-CoA <=> 3-Oxostearoyl-CoA + CoA + CO2 (R07758, EC 2.3.1.199). Catalysed by elongation of very long chain fatty acids protein 6: ELOVL6 (138109629), ELOVL3 (138112820).
- 3-Oxostearoyl-CoA + NADPH + H+ => NADP+ + 3-Hydroxyoctadecanoyl-CoA. 3-Oxostearoyl-CoA + NADPH + H+ <=> 3-Hydroxyoctadecanoyl-CoA + NADP+ (R07759, EC 1.1.1.330). Catalysed by 17beta-estradiol 17-dehydrogenase / very-long-chain 3-oxoacyl-CoA reductase: HSD17B12 (138111419).
- 3-Hydroxyoctadecanoyl-CoA => (2E)-Octadecenoyl-CoA. 3-Hydroxyoctadecanoyl-CoA <=> (2E)-Octadecenoyl-CoA + H2O (R07760, EC 4.2.1.134). Catalysed by very-long-chain (3R)-3-hydroxyacyl-CoA dehydratase: HACD4 (138102935), HACD1 (138106305), HACD2 (138113144), HACD3 (138116388).
- NADPH + H+ + (2E)-Octadecenoyl-CoA => Stearoyl-CoA. (2E)-Octadecenoyl-CoA + NADPH + H+ <=> Stearoyl-CoA + NADP+ (R07761, EC 1.3.1.93). Catalysed by very-long-chain enoyl-CoA reductase: TECR (138100177), 138113871.
- Stearoyl-CoA => Oleoyl-CoA. Stearoyl-CoA + 2 Ferrocytochrome b5 + Oxygen + 2 H+ <=> Oleoyl-CoA + 2 Ferricytochrome b5 + 2 H2O (R02222, EC 1.14.19.1). Catalysed by stearoyl-CoA desaturase (Delta-9 desaturase): SCD5 (138109483), SCD (138112424).
- Oleoyl-CoA => (9Z)-Octadecenoic acid. Oleoyl-CoA + H2O <=> CoA + (9Z)-Octadecenoic acid (R08176, EC 3.1.2.2). Catalysed by acyl-coenzyme A thioesterase 1/2/4: 138111528; acyl-coenzyme A thioesterase 7: ACOT7.
- Linoleoyl-CoA => gamma-Linolenoyl-CoA. Linoleoyl-CoA + 2 Ferrocytochrome b5 + Oxygen + 2 H+ <=> gamma-Linolenoyl-CoA + 2 Ferricytochrome b5 + 2 H2O (R03814, EC 1.14.19.3). Catalysed by acyl-CoA 6-desaturase (Delta-6 desaturase): 138111128.
- gamma-Linolenoyl-CoA => (6Z,9Z,12Z)-Octadecatrienoic acid. gamma-Linolenoyl-CoA + H2O <=> CoA + (6Z,9Z,12Z)-Octadecatrienoic acid (R08181, EC 3.1.2.2). Catalysed by acyl-coenzyme A thioesterase 1/2/4: 138111528; acyl-coenzyme A thioesterase 7: ACOT7.
- Linoleoyl-CoA => Linoleate. Linoleoyl-CoA + H2O <=> CoA + Linoleate (R08177, EC 3.1.2.2). Catalysed by acyl-coenzyme A thioesterase 1/2/4: 138111528; acyl-coenzyme A thioesterase 7: ACOT7.
- (9Z,12Z,15Z)-Octadecatrienoyl-CoA => (6Z,9Z,12Z,15Z)-Octadecatetraenoyl-CoA. (9Z,12Z,15Z)-Octadecatrienoyl-CoA + 2 Ferrocytochrome b5 + Oxygen + 2 H+ <=> (6Z,9Z,12Z,15Z)-Octadecatetraenoyl-CoA + 2 Ferricytochrome b5 + 2 H2O (R07933, EC 1.14.19.3). Catalysed by acyl-CoA 6-desaturase (Delta-6 desaturase): 138111128.
- (9Z,12Z,15Z)-Octadecatrienoyl-CoA => (9Z,12Z,15Z)-Octadecatrienoic acid. (9Z,12Z,15Z)-Octadecatrienoyl-CoA + H2O <=> CoA + (9Z,12Z,15Z)-Octadecatrienoic acid (R08178, EC 3.1.2.2). Catalysed by acyl-coenzyme A thioesterase 1/2/4: 138111528; acyl-coenzyme A thioesterase 7: ACOT7.
- Oleoyl-CoA => (6Z,9Z)-Octadecadienoyl-CoA. Oleoyl-CoA + 2 Ferrocytochrome b5 + Oxygen + 2 H+ <=> (6Z,9Z)-Octadecadienoyl-CoA + 2 Ferricytochrome b5 + 2 H2O (R12167, EC 1.14.19.3). Catalysed by acyl-CoA 6-desaturase (Delta-6 desaturase): 138111128.
- Stearoyl-CoA => Octadecanoic acid. Stearoyl-CoA + H2O <=> CoA + Octadecanoic acid (R08174, EC 3.1.2.2). Catalysed by acyl-coenzyme A thioesterase 1/2/4: 138111528; acyl-coenzyme A thioesterase 7: ACOT7.
- Eicosanoyl-CoA => Icosanoic acid. Eicosanoyl-CoA + H2O <=> CoA + Icosanoic acid (R08175, EC 3.1.2.2). Catalysed by acyl-coenzyme A thioesterase 1/2/4: 138111528.
- (9Z,12Z,15Z,18Z,21Z)-Tetracosapentaenoyl-CoA => (6Z,9Z,12Z,15Z,18Z,21Z)-Tetracosahexaenoyl-CoA. (9Z,12Z,15Z,18Z,21Z)-Tetracosapentaenoyl-CoA + 2 Ferrocytochrome b5 + Oxygen + 2 H+ <=> (6Z,9Z,12Z,15Z,18Z,21Z)-Tetracosahexaenoyl-CoA + 2 Ferricytochrome b5 + 2 H2O (R11110, EC 1.14.19.3). Catalysed by acyl-CoA 6-desaturase (Delta-6 desaturase): 138111128.
- (9Z,12Z,15Z,18Z)-Tetracosatetraenoyl-CoA => (6Z,9Z,12Z,15Z,18Z)-Tetracosapentaenoyl-CoA. (9Z,12Z,15Z,18Z)-Tetracosatetraenoyl-CoA + 2 Ferrocytochrome b5 + Oxygen + 2 H+ <=> (6Z,9Z,12Z,15Z,18Z)-Tetracosapentaenoyl-CoA + 2 Ferricytochrome b5 + 2 H2O (R11111, EC 1.14.19.3). Catalysed by acyl-CoA 6-desaturase (Delta-6 desaturase): 138111128.
- Icosenoyl-CoA => (8Z,11Z)-Icosadienoyl-CoA. Icosenoyl-CoA + 2 Ferrocytochrome b5 + Oxygen + 2 H+ <=> (8Z,11Z)-Icosadienoyl-CoA + 2 Ferricytochrome b5 + 2 H2O (R12168, EC 1.14.19.3). Catalysed by acyl-CoA 6-desaturase (Delta-6 desaturase): 138111128.
- (11Z,14Z,17Z)-Icosatrienoyl-CoA => (8Z,11Z,14Z,17Z)-Icosatetraenoyl-CoA. (11Z,14Z,17Z)-Icosatrienoyl-CoA + 2 Ferrocytochrome b5 + Oxygen + 2 H+ <=> (8Z,11Z,14Z,17Z)-Icosatetraenoyl-CoA + 2 Ferricytochrome b5 + 2 H2O (R12170, EC 1.14.19.3). Catalysed by acyl-CoA 6-desaturase (Delta-6 desaturase): 138111128.
- (5Z,8Z,11Z,14Z,17Z)-Icosapentaenoyl-CoA => (5Z,8Z,11Z,14Z,17Z)-Icosapentaenoic acid. (5Z,8Z,11Z,14Z,17Z)-Icosapentaenoyl-CoA + H2O <=> CoA + (5Z,8Z,11Z,14Z,17Z)-Icosapentaenoic acid (R08179, EC 3.1.2.2). Catalysed by acyl-coenzyme A thioesterase 1/2/4: 138111528.
- (11Z,14Z)-Icosadienoyl-CoA => 8,11,14-Eicosatrienoyl-CoA. (11Z,14Z)-Icosadienoyl-CoA + 2 Ferrocytochrome b5 + Oxygen + 2 H+ <=> 8,11,14-Eicosatrienoyl-CoA + 2 Ferricytochrome b5 + 2 H2O (R12171, EC 1.14.19.3). Catalysed by acyl-CoA 6-desaturase (Delta-6 desaturase): 138111128.
- 8,11,14-Eicosatrienoyl-CoA => Dihomo-gamma-linolenate. 8,11,14-Eicosatrienoyl-CoA + H2O <=> CoA + Dihomo-gamma-linolenate (R08182, EC 3.1.2.2). Catalysed by acyl-coenzyme A thioesterase 1/2/4: 138111528.
- Arachidonyl-CoA => Arachidonate. Arachidonyl-CoA + H2O <=> CoA + Arachidonate (R08183, EC 3.1.2.2). Catalysed by acyl-coenzyme A thioesterase 1/2/4: 138111528.
- Palmitoyl-CoA => Sapienoyl-CoA. Palmitoyl-CoA + 2 Ferrocytochrome b5 + Oxygen + 2 H+ <=> Sapienoyl-CoA + 2 Ferricytochrome b5 + 2 H2O (R12172, EC 1.14.19.3). Catalysed by acyl-CoA 6-desaturase (Delta-6 desaturase): 138111128.
- Palmitoyl-CoA => Palmitoleoyl-CoA. Palmitoyl-CoA + 2 Ferrocytochrome b5 + Oxygen + 2 H+ <=> Palmitoleoyl-CoA + 2 Ferricytochrome b5 + 2 H2O (R12173, EC 1.14.19.1). Catalysed by stearoyl-CoA desaturase (Delta-9 desaturase): SCD5, SCD.

[Other genes on the map]
- 138111090: bile acid-CoA:amino acid N-acyltransferase [K00659; EC 2.3.1.65, 3.1.2.27, 3.1.2.2]
- ELOVL2 (138106835): elongation of very long chain fatty acids protein 2 [K10205; EC 2.3.1.199]
- ELOVL5 (138108576): elongation of very long chain fatty acids protein 5 [K10244; EC 2.3.1.199]
- ELOVL1 (138114060): elongation of very long chain fatty acids protein 1 [K10247; EC 2.3.1.199]
- ELOVL4 (138108504): elongation of very long chain fatty acids protein 4 [K10249; EC 2.3.1.199]
- ELOVL7 (138103596): elongation of very long chain fatty acids protein 7 [K10250; EC 2.3.1.199]

[Modules complete in this genome]
- Fatty acid elongation in endoplasmic reticulum (M00415)
- beta-Oxidation, peroxisome, VLCFA (M00861)
